Benzoate degradation - Bacillus glycinifermentans
KEGG pathway bgy00362
Organism: Bacillus glycinifermentans (Prokaryotes > Bacteria > Bacilli > Bacillus)
Genes are placed on KEGG's reference pathway by orthology. The organism may not use every step.
Class: Metabolism > Xenobiotics biodegradation and metabolism

Reactions
  Catechol => 2-Hydroxymuconate semialdehyde. Catechol + Oxygen <=> 2-Hydroxymuconate semialdehyde (R00816, EC 1.13.11.2). Catalysed by catechol 2,3-dioxygenase: yfiE (BGLY_0880).
  2-Hydroxymuconate semialdehyde => 2-Hydroxymuconate. 2-Hydroxymuconate semialdehyde + NAD+ + H2O <=> 2-Hydroxymuconate + NADH + H+ (R02762, EC 1.2.1.85). Catalysed by aminomuconate-semialdehyde/2-hydroxymuconate-6-semialdehyde dehydrogenase: BGLY_4398.
  2-Hydroxymuconate <=> gamma-Oxalocrotonate (R03966, EC 5.3.2.6). Catalysed by 4-oxalocrotonate tautomerase: ywhB (BGLY_4383), BGLY_4396.
  gamma-Oxalocrotonate => 2-Hydroxy-2,4-pentadienoate. gamma-Oxalocrotonate <=> 2-Hydroxy-2,4-pentadienoate + CO2 (R02602, EC 4.1.1.77). Catalysed by 2-oxo-3-hexenedioate decarboxylase: BGLY_4397.
  3-Oxoadipyl-CoA => Succinyl-CoA + Acetyl-CoA. Succinyl-CoA + Acetyl-CoA <=> CoA + 3-Oxoadipyl-CoA (R00829, EC 2.3.1.16). Catalysed by acetyl-CoA acyltransferase: fadA (BGLY_3858).
  2-Carboxy-2,5-dihydro-5-oxofuran-2-acetate <=> 2-Oxo-2,3-dihydrofuran-5-acetate. 2-Carboxy-2,5-dihydro-5-oxofuran-2-acetate <=> 2-Oxo-2,3-dihydrofuran-5-acetate + CO2 (R03470, EC 4.1.1.44). Catalysed by 4-carboxymuconolactone decarboxylase: BGLY_2622, BGLY_0503.
  4-Hydroxybenzoate <=> 3,4-Dihydroxybenzoate. 4-Hydroxybenzoate + Oxygen + NADPH + H+ <=> 3,4-Dihydroxybenzoate + NADP+ + H2O (R01298, EC 1.14.13.2). Catalysed by p-hydroxybenzoate 3-monooxygenase: BGLY_4393.
  3-Hydroxypimeloyl-CoA => 3-Oxopimeloyl-CoA. 3-Hydroxypimeloyl-CoA + NAD+ <=> 3-Oxopimeloyl-CoA + NADH + H+ (R05305, EC 1.1.1.35). Catalysed by 3-hydroxyacyl-CoA dehydrogenase: yusL (BGLY_3859).
  3-Oxopimeloyl-CoA => Glutaryl-CoA. 3-Oxopimeloyl-CoA + CoA <=> Glutaryl-CoA + Acetyl-CoA (R05586, EC 2.3.1.16). Catalysed by acetyl-CoA acyltransferase: fadA.
  Crotonoyl-CoA => (S)-3-Hydroxybutanoyl-CoA. (S)-3-Hydroxybutanoyl-CoA <=> Crotonoyl-CoA + H2O (R03026, EC 4.2.1.17). Catalysed by enoyl-CoA hydratase: BGLY_2350, ysiB (BGLY_3387).
  (S)-3-Hydroxybutanoyl-CoA => Acetoacetyl-CoA. (S)-3-Hydroxybutanoyl-CoA + NADP+ <=> Acetoacetyl-CoA + NADPH + H+ (R01976, EC 1.1.1.157). Catalysed by 3-hydroxybutyryl-CoA dehydrogenase: mmgB (BGLY_4372).
  Acetoacetyl-CoA => Acetyl-CoA. 2 Acetyl-CoA <=> CoA + Acetoacetyl-CoA (R00238, EC 2.3.1.16, 2.3.1.9). Catalysed by acetyl-CoA C-acetyltransferase: mmgA (BGLY_4373); acetyl-CoA acyltransferase: fadA.
  3-Sulfocatechol => 2-Hydroxymuconate. 3-Sulfocatechol + Oxygen + H2O <=> 2-Hydroxymuconate + Sulfite (R07795, EC 1.13.11.2). Catalysed by catechol 2,3-dioxygenase: yfiE.

Compounds on the reference map, across all species
Pyruvate; Acetyl-CoA; Oxaloacetate; Acetaldehyde; Catechol; Succinyl-CoA; Phenol; 4-Hydroxybenzoate; Benzoate; 2,3-Dihydroxybenzoate; 3,4-Dihydroxybenzoate; Acetoacetyl-CoA; Benzoyl-CoA; Glutaryl-CoA; Hydroquinone; 3-Hydroxybenzoate; 2-Hydroxy-2,4-pentadienoate; 2,5-Dihydroxybenzoate; 2-Hydroxymuconate semialdehyde; 3-Oxoadipate; Crotonoyl-CoA; Pimeloyl-CoA; (S)-3-Hydroxybutanoyl-CoA; 3-Carboxy-cis,cis-muconate; 2-Carboxy-2,5-dihydro-5-oxofuran-2-acetate; Benzene; Resorcinol; 2-Maleylacetate; 3-Oxoadipyl-CoA; Glutaconyl-1-CoA; cis,cis-Muconate; 2-Hydroxymuconate; 4-Methoxybenzoate; Benzene-1,2,4-triol; 4-Hydroxybenzoyl-CoA; gamma-Oxalocrotonate; 2-Oxo-2,3-dihydrofuran-5-acetate; 4-Hydroxy-2-oxopentanoate; 2-Pyrone-4,6-dicarboxylate; 3-Hydroxy-cis,cis-muconate; 4-Oxocyclohexanecarboxylate; cis-1,2-Dihydrobenzene-1,2-diol; 4-Carboxy-4-hydroxy-2-oxoadipate; (1E,3E)-4-Hydroxybuta-1,3-diene-1,2,4-tricarboxylate; trans-4-Hydroxycyclohexanecarboxylate; (1E)-4-Oxobut-1-ene-1,2,4-tricarboxylate; 3-Carboxy-2-hydroxymuconate semialdehyde; 4-Carboxy-2-hydroxymuconate semialdehyde; 3-Carboxy-2,5-dihydro-5-oxofuran-2-acetate; 2-Hydroxy-2-hydropyrone-4,6-dicarboxylate; Parapyruvate; 4-Methylene-2-oxoglutarate; (1R,6S)-1,6-Dihydroxycyclohexa-2,4-diene-1-carboxylate; Cyclohexa-1,5-diene-1-carbonyl-CoA; 2-Aminobenzenesulfonate; 3-Sulfocatechol; 3-Hydroxypimeloyl-CoA; 3-Oxopimeloyl-CoA; 6-Carboxyhex-2-enoyl-CoA; 6-Hydroxycyclohex-1-ene-1-carbonyl-CoA; Cyclohexa-2,5-diene-1-carbonyl-CoA; Cyclohexa-1,4-diene-1-carbonyl-CoA; Cyclohex-1-ene-1-carbonyl-CoA; 2-Hydroxycyclohexane-1-carbonyl-CoA; 2-Oxocyclohexane-1-carbonyl-CoA; 6-Oxocyclohex-1-ene-1-carbonyl-CoA; Cyclohexane-1-carboxylate; Cyclohexane-1-carbonyl-CoA; 5-Carboxy-2-pentenoyl-CoA; (S)-5-Oxo-2,5-dihydrofuran-2-acetate; 3,4-Didehydroadipyl-CoA; 3,4-Didehydroadipyl-CoA semialdehyde; 2,3-Epoxy-2,3-dihydrobenzoyl-CoA; 2,6-Dihydroxybenzoate; cis-4-Hydroxycyclohexane-1-carboxylate; 4-Oxocyclohex-2-ene-1-carboxylate; 4-Oxocyclohex-2,5-dienecarboxylate

Related pathways
  Glycolysis / Gluconeogenesis; Citrate cycle (TCA cycle); Tyrosine metabolism; Phenylalanine metabolism; Chlorocyclohexane and chlorobenzene degradation; Aminobenzoate degradation; Folate biosynthesis
